RNA processing > pre-mRNA splicing > spliceosome assembly and disassembly > RNA helicase activities > RNA helicase (Prp28)
Arabidopsis thaliana, MapMan bin assignment (PLAZA 5.0)

Identifier: 16.2.7.1.3
Parent bin: RNA processing > pre-mRNA splicing > spliceosome assembly and disassembly > RNA helicase activities

Genes assigned to this bin (1):
- AT2G33730 (P-loop containing nucleoside triphosphate hydrolases superfamily protein)
